Organism: Devosia equisanguinis. Proteins placed by automatic annotation (unreviewed entries).

Sub-pathway: XMP from xanthine
Step 1 of 1: xanthine phosphoribosyltransferase (EC 2.4.2.22); hypoxanthine phosphoribosyltransferase (EC 2.4.2.8). Genes: gpt (DEVEQU_01844, A0A447IBE1)
  XMP + diphosphate = xanthine + 5-phospho-alpha-D-ribose 1-diphosphate [RHEA:10800]
  GMP + diphosphate = guanine + 5-phospho-alpha-D-ribose 1-diphosphate [RHEA:25424]
  IMP + diphosphate = hypoxanthine + 5-phospho-alpha-D-ribose 1-diphosphate [RHEA:17973]

Pathway: XMP biosynthesis via salvage pathway (purine metabolism) in Devosia equisanguinis.
